A KEGG organism pathway
Organism: Salipiger bruguierae H15
Derived from the reference map by orthology, which does not show that the pathway is active here.
Only part of this genome's gene assignments is listed here.

[Reactions]
  (2S,4S)-4-Hydroxy-2,3,4,5-tetrahydrodipicolinate => 2,3,4,5-Tetrahydrodipicolinate. 2,3,4,5-Tetrahydrodipicolinate + NAD+ + H2O <=> (2S,4S)-4-Hydroxy-2,3,4,5-tetrahydrodipicolinate + NADH + H+ (R04198, EC 1.17.1.8). Catalysed by 4-hydroxy-tetrahydrodipicolinate reductase: dapB (PVT71_18985).
  (2S,4S)-4-Hydroxy-2,3,4,5-tetrahydrodipicolinate => 2,3,4,5-Tetrahydrodipicolinate. 2,3,4,5-Tetrahydrodipicolinate + NADP+ + H2O <=> (2S,4S)-4-Hydroxy-2,3,4,5-tetrahydrodipicolinate + NADPH + H+ (R04199, EC 1.17.1.8). Catalysed by 4-hydroxy-tetrahydrodipicolinate reductase: dapB.

This pathway is Monobactam biosynthesis - Salipiger bruguierae H15.
KEGG pathway sbru00261
Class: Metabolism > Biosynthesis of other secondary metabolites
